Glycogen biosynthesis in Brenneria alni

Class: Glycan biosynthesis. Proteins placed by automatic annotation (unreviewed entries).

Member: glucose-1-phosphate adenylyltransferase (EC 2.7.7.27). Genes: glgC (BIY29_14765, A0A421DL17)
  alpha-D-glucose 1-phosphate + ATP + H(+) = ADP-alpha-D-glucose + diphosphate [RHEA:12120]
Member: starch synthase (EC 2.4.1.21). Genes: glgA (BIY29_14760, A0A421DL25)
  [(1->4)-alpha-D-glucosyl](n) + ADP-alpha-D-glucose = [(1->4)-alpha-D-glucosyl](n+1) + ADP + H(+) [RHEA:18189]
Other members. Genes: glgB (BIY29_14775, A0A421DL94)
